Organism: Ferribacterium limneticum 77, genome GCF_020510565.1 (Betaproteobacteria); 2 of 4 orthologous groups of one pathway present.

- FhaC, Two-partner (type Vb) secretion system  protein, HlyB/FhaC/ShlB/HecB family (COG2831): KI610_RS14280 (WP_226495631.1, 525 aa)
- TamB, Autotransporter translocation and assembly protein TamB (COG2911): KI610_RS02240 (WP_226497070.1, 1216 aa)
Not found in this genome: Hia (COG5295), EstA (COG5571)

Pathway or system: Type V secretion system.
